Pinobanksin biosynthesis

Organism: Populus trichocarpa
Source: Plant Reactome R-PTI-1119513; GO: flavonoid biosynthetic process (GO:0009813)

Inferred computationally, by protein orthology, from the curated rice pathway; names of forms and residue numbers follow that pathway's proteins.

Parent pathway: Secondary metabolism

Steps:

Step 1. malonyl-CoA+(E)-cinnamoyl-CoA->pinocembrin chalcone+coenzyme A+CO2
Reaction: 3 Mal-CoA + (E)-cinnamoyl-CoA → pinocembrin chalcone + 3 CO2 + 4 CoA-SH
Location: cytosol
Enzyme or catalyst: LOC7466313, acyltransferase activity (EC 2.3)
Where:
  Mal-CoA = malonyl-CoA(5-)
  CoA-SH = coenzyme A(4-)

Genes (1): LOC7466313